(R)-pantothenate biosynthesis in Adhaeretor mobilis

Class: Cofactor biosynthesis. Proteins placed by automatic annotation (unreviewed entries).

Sub-pathway: (R)-pantoate from 3-methyl-2-oxobutanoate
Step 1 of 2: 3-methyl-2-oxobutanoate hydroxymethyltransferase (EC 2.1.2.11). Genes: panB (HG15A2_07500, A0A517MRI4)
  (6R)-5,10-methylene-5,6,7,8-tetrahydrofolate + 3-methyl-2-oxobutanoate + H2O = 2-dehydropantoate + (6S)-5,6,7,8-tetrahydrofolate [RHEA:11824]

Sub-pathway: (R)-pantothenate from (R)-pantoate and beta-alanine
Step 1 of 1: pantoate--beta-alanine ligase (AMP-forming) (EC 6.3.2.1). Genes: panC (HG15A2_46960, A0A517N2J4)
  (R)-pantoate + beta-alanine + ATP = (R)-pantothenate + AMP + diphosphate + H(+) [RHEA:10912]
